phenylpropanoid biosynthesis, initial reactions

Organism: Ricinus communis
Source: CastorbeanCyc enzyme list, placed on PMN pathways by enzyme name (computationally predicted pathway/genome database)

Identifier: PWY1F-467
Pathway class: Cinnamate Biosynthesis
Part of: superpathway of scopolin and esculin biosynthesis
Linked pathways: 4-coumarate -> free phenylpropanoid acid biosynthesis -> phenylpropanoid biosynthesis -> flavonoid biosynthesis
Evidence in the reference record: experimental
References: PMID 15276452, 9449848, 9235908

Summary (from the reference record of this pathway):
The enzyme catalyzing the reaction from phenylalanin to trans-cinnamate, i.e. phenylalanine ammonia-lyase (PAL) has been characterized in Arabidopsis thaliana [PMID 15276452]. The next step is catalyzed by a cytochrome P450 dependent monooxygenase, i.e. cinnamate-4-hydroxylase that has been found together with its corresponding reductase in Arabidopsis. Its molecular function has been confirmed as recombinant proteins in yeast [PMID 9449848] [PMID 9235908]. Coumarate is a branching compound that gives rise to a variety of secondary compounds such as flavonoids, stilbenes and lignin.

Reactions in order:
1. L-phenylalanine => trans-cinnamate + ammonium (EC 4.3.1.25, 4.3.1.24; PHENYLALANINE-AMMONIA-LYASE-RXN)
   enzyme: phenylalanine ammonia-lyase, encoded by 29912.T000017, 29912.T000018, 29912.T000019, 29912.T000020, 28507.T000001, 30078.T000112, 29638.T000001
2. H+ + trans-cinnamate + dioxygen + NADPH => H2O + NADP+ + 4-coumarate (EC 1.14.13.11; TRANS-CINNAMATE-4-MONOOXYGENASE-RXN)
   enzyme: cinnamate 4-hydroxylase, encoded by 43540.T000003, 29976.T000019

Genes (9): 29912.T000017, 29912.T000018, 29912.T000019, 29912.T000020, 28507.T000001, 30078.T000112, 29638.T000001, 43540.T000003, 29976.T000019
